Organism: Aliishimia ponticola. Proteins placed by automatic annotation (unreviewed entries).

Sub-pathway: FAD from FMN
Step 1 of 1: FAD synthase (EC 2.7.7.2); riboflavin kinase (EC 2.7.1.26). Genes: E4Z66_08635 (A0A4S4NE20)
  FMN + ATP + H(+) = FAD + diphosphate [RHEA:17237]
  riboflavin + ATP = FMN + ADP + H(+) [RHEA:14357]

Pathway: FAD biosynthesis (cofactor biosynthesis) in Aliishimia ponticola.
